A KEGG organism pathway
Organism: Brenneria rubrifaciens (Prokaryotes > Bacteria > Enterobacteria > Brenneria)
The steps and any description are KEGG's general ones. This genome's genes are matched to them by orthology.

## Reaction sequence 1
1) Phosphatidate => CDP-diacylglycerol. CTP + Phosphatidate <=> Diphosphate + CDP-diacylglycerol (R01799, EC 2.7.7.41). Catalysed by phosphatidate cytidylyltransferase: EH207_03775.
2) CDP-diacylglycerol => Phosphatidylserine. CDP-diacylglycerol + L-Serine <=> CMP + Phosphatidylserine (R01800, EC 2.7.8.8). Catalysed by CDP-diacylglycerol---serine O-phosphatidyltransferase: EH207_04115.
3) Phosphatidylserine => Phosphatidylethanolamine. Phosphatidylserine <=> Phosphatidylethanolamine + CO2 (R02055, EC 4.1.1.65). Catalysed by phosphatidylserine decarboxylase: psd (EH207_15015).

## Further reactions
* 1,2-Diacyl-sn-glycerol => Phosphatidate. ATP + 1,2-Diacyl-sn-glycerol <=> ADP + Phosphatidate (R02240, EC 2.7.1.107). Catalysed by diacylglycerol kinase (ATP): EH207_02125.
* Phosphatidylcholine => 1-Acyl-sn-glycero-3-phosphocholine. Phosphatidylcholine + H2O <=> 1-Acyl-sn-glycero-3-phosphocholine + Fatty acid (R01315, EC 3.1.1.4). Catalysed by phospholipase A1/A2: EH207_15980.
* Phosphatidylcholine => 2-Acyl-sn-glycero-3-phosphocholine. Phosphatidylcholine + H2O <=> 2-Acyl-sn-glycero-3-phosphocholine + Fatty acid (R01316, EC 3.1.1.32). Catalysed by phospholipase A1/A2: EH207_15980; cGAMP-activated phospholipase: EH207_12725.
* sn-Glycero-3-phosphocholine => sn-Glycerol 3-phosphate + Choline. sn-Glycero-3-phosphocholine + H2O <=> Choline + sn-Glycerol 3-phosphate (R01030, EC 3.1.4.46). Catalysed by glycerophosphoryl diester phosphodiesterase: EH207_17035.
* sn-Glycerol 3-phosphate <=> Glycerone phosphate. sn-Glycerol 3-phosphate + NAD+ <=> Glycerone phosphate + NADH + H+ (R00842, EC 1.1.1.94). Catalysed by glycerol-3-phosphate dehydrogenase (NAD(P)+): EH207_15300.
* 1-Acyl-sn-glycerol 3-phosphate => Phosphatidate. Phosphatidate + CoA <=> 1-Acyl-sn-glycerol 3-phosphate + Acyl-CoA (R02241, EC 2.3.1.51). Catalysed by 1-acyl-sn-glycerol-3-phosphate acyltransferase: EH207_01350.
* sn-Glycerol 3-phosphate <=> Glycerone phosphate. sn-Glycerol 3-phosphate + NADP+ <=> Glycerone phosphate + NADPH + H+ (R00844, EC 1.1.1.94). Catalysed by glycerol-3-phosphate dehydrogenase (NAD(P)+): EH207_15300.
* sn-Glycerol 3-phosphate <=> Glycerone phosphate. sn-Glycerol 3-phosphate + FAD <=> Glycerone phosphate + FADH2 (R00848, EC 1.1.5.3). Catalysed by glycerol-3-phosphate dehydrogenase: EH207_15890.
* sn-Glycerol 3-phosphate => 1-Acyl-sn-glycerol 3-phosphate. sn-Glycerol 3-phosphate + Acyl-CoA <=> 1-Acyl-sn-glycerol 3-phosphate + CoA (R00851, EC 2.3.1.15). Catalysed by glycerol-3-phosphate O-acyltransferase: plsB (EH207_02120).
* sn-Glycerol 3-phosphate => 1-Acyl-sn-glycerol 3-phosphate. Acyl phosphate + sn-Glycerol 3-phosphate <=> 1-Acyl-sn-glycerol 3-phosphate + Orthophosphate (R12241, EC 2.3.1.275). Catalysed by acyl phosphate:glycerol-3-phosphate acyltransferase: plsY (EH207_13655).
* Phosphatidylserine => 2-Acyl-sn-glycero-3-phosphoserine. Phosphatidylserine + H2O <=> 2-Acyl-sn-glycero-3-phosphoserine + Fatty acid (R04034, EC 3.1.1.32). Catalysed by phospholipase A1/A2: EH207_15980; cGAMP-activated phospholipase: EH207_12725.
* Ethanolamine <=> Acetaldehyde. Ethanolamine <=> Acetaldehyde + Ammonia (R00749, EC 4.3.1.7). Catalysed by ethanolamine ammonia-lyase large subunit: EH207_11885; ethanolamine ammonia-lyase small subunit: EH207_11880.
* Phosphatidylethanolamine => 1-Acyl-sn-glycero-3-phosphoethanolamine. Phosphatidylethanolamine + H2O <=> 1-Acyl-sn-glycero-3-phosphoethanolamine + Fatty acid (R02053, EC 3.1.1.4). Catalysed by phospholipase A1/A2: EH207_15980.
* sn-Glycero-3-phosphoethanolamine => Ethanolamine + sn-Glycerol 3-phosphate. sn-Glycero-3-phosphoethanolamine + H2O <=> Ethanolamine + sn-Glycerol 3-phosphate (R01470, EC 3.1.4.46). Catalysed by glycerophosphoryl diester phosphodiesterase: EH207_17035.
* Phosphatidylethanolamine => 2-Acyl-sn-glycero-3-phosphoethanolamine. Phosphatidylethanolamine + H2O <=> 2-Acyl-sn-glycero-3-phosphoethanolamine + Fatty acid (R02054, EC 3.1.1.32). Catalysed by phospholipase A1/A2: EH207_15980; cGAMP-activated phospholipase: EH207_12725.
* 2-Acyl-sn-glycero-3-phosphoethanolamine => Phosphatidylethanolamine. Acyl-[acyl-carrier protein] + 2-Acyl-sn-glycero-3-phosphoethanolamine <=> Acyl-carrier protein + Phosphatidylethanolamine (R04864, EC 2.3.1.40). Catalysed by acyl-[acyl-carrier-protein]-phospholipid O-acyltransferase / long-chain-fatty-acid--[acyl-carrier-protein] ligase: EH207_13890.
* CDP-diacylglycerol => Phosphatidylglycerophosphate. CDP-diacylglycerol + sn-Glycerol 3-phosphate <=> CMP + Phosphatidylglycerophosphate (R01801, EC 2.7.8.5). Catalysed by CDP-diacylglycerol---glycerol-3-phosphate 3-phosphatidyltransferase: EH207_06425.
* Phosphatidylglycerophosphate => Phosphatidylglycerol. Phosphatidylglycerophosphate + H2O <=> Phosphatidylglycerol + Orthophosphate (R02029, EC 3.1.3.27). Catalysed by phosphatidylglycerophosphatase A: EH207_04620; phosphatidylglycerophosphatase B: EH207_07980; phosphatidylglycerophosphatase C: aphA (EH207_12970).
* Phosphatidylglycerol => Cardiolipin. 2 Phosphatidylglycerol <=> Cardiolipin + Glycerol (R07390, EC 2.7.8.-). Catalysed by cardiolipin synthase A/B: clsB (EH207_02865), cls (EH207_09080).

## Other genes on the map
* EH207_15965: lysophospholipase L2 [K01048; EC 3.1.1.5]

Name of this pathway: Glycerophospholipid metabolism - Brenneria rubrifaciens
KEGG pathway brb00564
Class: Metabolism > Lipid metabolism

## Modules complete in this genome
* Phosphatidylethanolamine (PE) biosynthesis, PA => PS => PE (M00093)
